Pyridoxal phosphate biosynthesis in Aliiglaciecola LCG003

Genome GCF_030316135.1 (Gammaproteobacteria); 5 of 8 orthologous groups present.

- PdxB, 4-phosphoerythronate dehydrogenase (COG1052; EC 1.1.1.290): QR722_RS09935 (WP_286282677.1, 330 aa), QR722_RS10875 (WP_286282870.1, 331 aa)
- dxs, Deoxyxylulose-5-phosphate synthase (COG1154; EC 2.2.1.7): QR722_RS13850 (WP_286283488.1, 621 aa)
- pdxA, 4-hydroxy-L-threonine phosphate dehydrogenase PdxA (COG1995; EC 1.1.1.262): QR722_RS03900 (WP_286285432.1, 326 aa)
- pdxJ, Pyridoxine 5'-phosphate synthase PdxJ (COG0854; EC 2.6.99.2): QR722_RS15425 (WP_286283821.1, 243 aa)
- pdxH, Pyridoxine/pyridoxamine 5'-phosphate oxidase (COG0259; EC 1.4.3.5): QR722_RS05495 (WP_286286022.1, 220 aa)
Not found in this genome: pdxK (COG2240), SNZ1 (COG0214), SNZ2 (COG0311)
